cardiolipin biosynthesis II

Organism: Amaranthus hypochondriacus
Source: AhypochondriacusCyc enzyme list, placed on PMN pathways by enzyme name (computationally predicted pathway/genome database)

Reactions in order:
1. a CDP-diacylglycerol + sn-glycerol 3-phosphate => CMP + a phosphatidylglycerophosphate + H+ (EC 2.7.8.5; PHOSPHAGLYPSYN-RXN)
   enzyme: phosphatidylglycerophosphate synthase, encoded by AH023528
2. a phosphatidylglycerophosphate + H2O => a phosphatidylglycerol + phosphate (EC 3.1.3.27; PGPPHOSPHA-RXN)
   enzyme: phosphatidylglycerophosphatase, encoded by AH007424
3. a CDP-diacylglycerol + a phosphatidylglycerol => a cardiolipin + CMP + H+ (EC 2.7.8.41; RXN-8141)
   enzyme: cardiolipin synthase, encoded by AH023528, AH021509

Genes (3): AH023528, AH007424, AH021509

Identifier: PWY-5269
Pathway class: Cardiolipin Biosynthesis
Linked pathways: a CDP-diacylglycerol -> CDP-diacylglycerol biosynthesis I
Evidence in the reference record: computational

Summary (from the reference record of this pathway):
a cardiolipin is an anionic membrane phospholipid. Along with phosphatidylglycerol, the anionic lipids are important for the biogenesis and function of membranes. Cardiolipin is present in the plasma membrane of bacteria and in the mitochondrial membrane in eukaryotes. A main difference exists between bacterial and eukaryotic cardiolipin biosynthesis; In bacteria cardiolipin is formed by the condensation of two molecules of a phosphatidylglycerol, while in eukaryotes it is formed from one molecule of a CDP-diacylglycerol and one molecule of a phosphatidylglycerol. In all eukaryotes, cardiolipin biosynthesis occurs in the inner mitochondrial membrane [PMID 15811335]. In mung bean mitochondria, the phosphatidylglycerolphosphate phosphatase activity is much higher than the phosphatidylglycerolphosphate synthase activity, resulting in a quick turn over of phosphatidylglycerolphosphate to phosphatidylglycerol [PMID 12232283]. In fact, phosphatidylglycerolphosphate is not detected in mitochondrial membranes of mung beans. It is noteworthy that, in addition to being synthesized in mitochondria, phosphatidylglycerol may also be imported from the endoplasmic reticulum to serve as the cardiolipin precursor [PMID 12609031]. The reaction catalyzed by phosphatidylglycerolphosphate synthase is the rate-limiting step of cardiolipin biosynthesis.
